Pathway: Aminobenzoate degradation - Flavobacterium azooxidireducens
KEGG pathway faz00627
Organism: Flavobacterium azooxidireducens (Prokaryotes > Bacteria > Bacteroidota > Flavobacterium)
The steps and any description are KEGG's general ones. This genome's genes are matched to them by orthology.
Class: Metabolism > Xenobiotics biodegradation and metabolism

Reactions:
* Anthranilate => Anthraniloyl-CoA. ATP + Anthranilate + CoA <=> AMP + Diphosphate + Anthraniloyl-CoA (R00982, EC 6.2.1.32). Catalysed by 2-aminobenzoate-CoA ligase: M0M57_14350.
* Anthraniloyl-CoA => 2-Amino-5-oxocyclohex-1-enecarbonyl-CoA. Anthraniloyl-CoA + Oxygen + 2 NADH + 2 H+ <=> 2-Amino-5-oxocyclohex-1-enecarbonyl-CoA + H2O + 2 NAD+ (R03998, EC 1.14.13.40). Catalysed by anthraniloyl-CoA monooxygenase: M0M57_14360.
* Anthraniloyl-CoA => 2-Amino-5-oxocyclohex-1-enecarbonyl-CoA. Anthraniloyl-CoA + Oxygen + 2 NADPH + 2 H+ <=> 2-Amino-5-oxocyclohex-1-enecarbonyl-CoA + H2O + 2 NADP+ (R03999, EC 1.14.13.40). Catalysed by anthraniloyl-CoA monooxygenase: M0M57_14360.
* Benzonitrile => Benzoate. Benzonitrile + 2 H2O <=> Benzoate + Ammonia (R05591, EC 3.5.5.1). Catalysed by nitrilase: M0M57_13580.
